Siroheme biosynthesis in Klebsiella aerogenes KCTC 2190

Class: Porphyrin-containing compound metabolism. Proteins placed by automatic annotation (unreviewed entries).

Sub-pathway: precorrin-2 from uroporphyrinogen III
Step 1 of 1: uroporphyrinogen-III C-methyltransferase (EC 2.1.1.107); precorrin-2 dehydrogenase (EC 1.3.1.76); sirohydrochlorin ferrochelatase (EC 4.99.1.4). Genes: cysG (EAE_01905, A0A0H3FJ59), cysG (EAE_05130, A0A0H3FT34)
  uroporphyrinogen III + 2 S-adenosyl-L-methionine = precorrin-2 + 2 S-adenosyl-L-homocysteine + H(+) [RHEA:32459]
  precorrin-2 + NAD(+) = sirohydrochlorin + NADH + 2 H(+) [RHEA:15613]
  siroheme + 2 H(+) = sirohydrochlorin + Fe(2+) [RHEA:24360]
